Organism: Sphingobacterium alkalisoli. Proteins placed by automatic annotation (unreviewed entries).

Sub-pathway: XMP from IMP
Step 1 of 1: IMP dehydrogenase (EC 1.1.1.205). Genes: guaB (FAZ19_08485, A0A4V5LYK5)
  IMP + NAD(+) + H2O = XMP + NADH + H(+) [RHEA:11708]

Pathway: XMP biosynthesis via de novo pathway (purine metabolism) in Sphingobacterium alkalisoli.
